# Chromatin organisation > post-translational histone modification > histone acetylation > NuA4 histone acetyltransferase complex > assembly platform > assembly platform component TRA1

Organism: Sorghum bicolor
Source: MapMan bin assignment (PLAZA 5.0)

Genes assigned to this bin (1):
- LOC8072210 (transcription-associated protein 1)

Identifier: 12.3.1.1.2.2
Parent bin: Chromatin organisation > post-translational histone modification > histone acetylation > NuA4 histone acetyltransferase complex > assembly platform
